Organism: Pisum sativum
Source: MapMan bin assignment (PLAZA 5.0)

Component (2):
Psat3g058480, Psat6g055320

Component ATG2 (1):
Psat7g124160

Component ATG18 (11):
Psat0s2826g0080, Psat0s3233g0120, Psat3g022800, Psat5g069920, Psat5g249880, Psat6g148560, Psat6g150240, Psat6g150280, Psat6g166880, Psat6g169560, Psat6g202640

MapMan bin: Protein homeostasis > autophagy > phagophore expansion > membrane shuttling > ATG9-2-18 membrane-recruiting complex
Identifier: 19.3.3.5.1
Parent bin: Protein homeostasis > autophagy > phagophore expansion > membrane shuttling
Child terms with annotated genes: Protein homeostasis > autophagy > phagophore expansion > membrane shuttling > ATG9-2-18 membrane-recruiting complex > component ATG9 (2); Protein homeostasis > autophagy > phagophore expansion > membrane shuttling > ATG9-2-18 membrane-recruiting complex > component ATG2 (1); Protein homeostasis > autophagy > phagophore expansion > membrane shuttling > ATG9-2-18 membrane-recruiting complex > component ATG18 (11)
